Organism: Mus musculus (translated from human by orthology)
Evidence: text mining, prediction, high-throughput screens or automatic expansion of pathway diagrams; not curated as such by hand

Text-mined or predicted regulation:
1. Transcription factors without a cited paper, each regulates transcription of [this gene product]: E2f4, Foxa1, Stat1 [PAZAR, DoRothEA confidence D]

Target: Lancl3
Identifier: Q8CD19
Protein name: LanC-like protein 3